A KEGG organism pathway
Organism: Victivallales bacterium CCUG 44730 (Prokaryotes > Bacteria > Lentisphaerota > unclassified Victivallales)
The steps and any description are KEGG's general ones. This genome's genes are matched to them by orthology.

Reactions
L-Glutamate => L-Glutamyl 5-phosphate. ATP + L-Glutamate <=> ADP + L-Glutamyl 5-phosphate (R00239, EC 2.7.2.11). Catalysed by glutamate 5-kinase: proB (C5Q97_13520).
L-Glutamyl 5-phosphate => L-Glutamate 5-semialdehyde. L-Glutamate 5-semialdehyde + Orthophosphate + NADP+ <=> L-Glutamyl 5-phosphate + NADPH + H+ (R03313, EC 1.2.1.41). Catalysed by glutamate-5-semialdehyde dehydrogenase: C5Q97_16510.

Name of this pathway: Carbapenem biosynthesis - Victivallales bacterium CCUG 44730
KEGG pathway vbc00332
Class: Metabolism > Biosynthesis of other secondary metabolites

Carbapenems are broad-spectrum beta-lactam antibiotics, which are often considered as the antibiotics of last resort. A naturally occurring carbapenem, thienamycin, was first discovered in Streptomyces cattleya. This diagram shows how a simple carbapenem, carbapenem-3-carboxylate, is synthesized from malonyl-CoA and pyrroline-5-carboxylate. For structurally complex carbapenems, such as thienamycin, olivanic acid, epi-thienamycin and carbapenems of the OA-6129 group, uncertainty remains about the mechanism and timing for the inversion of the C-5 carbapenam bridgehead, the desaturation of the C-2/C-3 bond and the attachment of the C-2 and C-6 side chains.
